A KEGG organism pathway
Organism: Daphnia pulicaria (Eukaryotes > Animals > other Arthropods > Crustaceans)
Projected from a reference pathway through KEGG orthologs, so not all of it need apply to this organism.

## Reactions
- Phenylpyruvate <=> L-Phenylalanine. L-Phenylalanine + 2-Oxoglutarate <=> Phenylpyruvate + L-Glutamate (R00694, EC 2.6.1.1, 2.6.1.5). Catalysed by tyrosine aminotransferase: Tat (124348992); aspartate aminotransferase, cytoplasmic: Got1 (124341700); aspartate aminotransferase, mitochondrial: Got2 (124336241).
- Phenylpyruvate => 2-Hydroxyphenylacetate. Phenylpyruvate + Oxygen <=> 2-Hydroxyphenylacetate + CO2 (R01372, EC 1.13.11.27). Catalysed by 4-hydroxyphenylpyruvate dioxygenase: 124315382.
- Phenylacetaldehyde <=> Phenylacetic acid. Phenylacetaldehyde + NAD+ + H2O <=> Phenylacetic acid + NADH + H+ (R02536, EC 1.2.1.5). Catalysed by aldehyde dehydrogenase (NAD(P)+): Aldh-III (124341936).
- Phenylacetaldehyde <=> Phenylacetic acid. Phenylacetaldehyde + NADP+ + H2O <=> Phenylacetic acid + NADPH + H+ (R02537, EC 1.2.1.5). Catalysed by aldehyde dehydrogenase (NAD(P)+): Aldh-III.
- Phenylpyruvate <=> 2-Hydroxy-3-phenylpropenoate (R01378, EC 5.3.2.1). Catalysed by phenylpyruvate tautomerase: 124350821.
- L-Phenylalanine => Phenethylamine. L-Phenylalanine <=> Phenethylamine + CO2 (R00699, EC 4.1.1.28). Catalysed by aromatic-L-amino-acid/L-tryptophan decarboxylase: 124343227, 124320901, 124337572.
- Phenethylamine <=> Phenylacetaldehyde. Phenethylamine + Oxygen + H2O <=> Phenylacetaldehyde + Ammonia + Hydrogen peroxide (R02613, EC 1.4.3.4). Catalysed by monoamine oxidase: 124343962.
- L-Phenylalanine => L-Tyrosine. Tetrahydrobiopterin + L-Phenylalanine + Oxygen <=> Dihydrobiopterin + L-Tyrosine + H2O (R01795, EC 1.14.16.1). Catalysed by phenylalanine-4-hydroxylase: 124335432.

This pathway is Phenylalanine metabolism - Daphnia pulicaria.
KEGG pathway dpz00360
Class: Metabolism > Amino acid metabolism
